Carbohydrate-active enzymes of one genome, by CAZy family (locus or protein name [GenBank protein]).
Glycoside Hydrolases (GH) in 43 proteins; GlycosylTransferases (GT) in 42 proteins; Polysaccharide Lyases (PL) in 3 proteins; Carbohydrate Esterases (CE) in 8 proteins; Auxiliary Activitys (AA) in 1 proteins; Carbohydrate-Binding Modules (CBM) in 13 proteins

GH1
  V529_19690 (BglA) [AHZ15995.1]
  V529_11600 (LacG) [AHZ15186.1]
  V529_38630 (YdhP) [AHZ17889.1]
GH3
  V529_01750 (YbbD) [AHZ14201.1]
GH4
  V529_07790 (GlvA) [AHZ14805.1]
  V529_30070 (MelA) [AHZ17033.1]
  V529_38480 (LicH) [AHZ17874.1]
GH5+CBM3
  V529_17790 (BglC) [AHZ15805.1]
GH11
  V529_36460 [AHZ17672.1]
GH13
  V529_30910 (YugT) [AHZ17117.1]
  V529_07370 (TreA) [AHZ14763.1]
  V529_02730 (YcdG) [AHZ14299.1]
GH13+CBM26
  V529_02910 (AmyE) [AHZ14317.1]
GH16
  V529_38950 (BglS) [AHZ17921.1]
GH23
  V529_11060 (YjbJ) [AHZ15132.1]
  V529_19160 (YocA) [AHZ15942.1]
  V529_21520 (NlpD) [AHZ16178.1]
GH26
  V529_38660 (YdhT) [AHZ17892.1]
GH30
  V529_19680 [AHZ15994.1]
  V529_17830 (YnfF) [AHZ15809.1]
GH32
  V529_38000 (SacA) [AHZ17826.1]
  V529_34480 [AHZ17474.1]
  V529_40290 (YveB) [AHZ18055.1]
GH43
  V529_39120 (YxiA) [AHZ17938.1]
  V529_28740 (AbnA) [AHZ16900.1]
GH43+CBM6
  V529_17840 (XynD) [AHZ15810.1]
GH43+CBM91
  V529_16990 (XynB) [AHZ15725.1]
GH46
  V529_32340 (CsN) [AHZ17260.1]
GH51
  V529_28650 (AbfA) [AHZ16891.1]
  V529_28430 (XsA) [AHZ16869.1]
GH53
  V529_11540 (GanA) [AHZ15180.1]
GH68
  V529_40280 (SacB) [AHZ18054.1]
GH73
  V529_18300 (FlgJ) [AHZ15856.1]
  V529_22470 (FlgJ) [AHZ16273.1]
  V529_35580 (LytD) [AHZ17584.1]
  V529_30750 (YubE) [AHZ17101.1]
GH113
  V529_21540 [AHZ16180.1]
GH126
  V529_04120 [AHZ14438.1]
GH171
  V529_01740 [AHZ14200.1]
GHnc
  V529_07820 [AHZ14808.1]
  V529_21560 [AHZ16182.1]
GT1
  V529_19490 (YojK) [AHZ15975.1]
  V529_05390 (YdhE) [AHZ14565.1]
  V529_11730 [AHZ15199.1]
GT2
  V529_12210 (YkcC) [AHZ15247.1]
  V529_08140 (CsbB) [AHZ14840.1]
  V529_12490 [AHZ15275.1]
  V529_06980 [AHZ14724.1]
  V529_06910 (YfnE) [AHZ14717.1]
  V529_35540 [AHZ17580.1]
  V529_34230 (EpsH) [AHZ17449.1]
  V529_04150 (YdaM) [AHZ14441.1]
  V529_37880 (SpsA) [AHZ17814.1]
  V529_35380 (TuaG) [AHZ17564.1]
  V529_34210 (EpsJ) [AHZ17447.1]
  V529_34260 (EpsE) [AHZ17452.1]
  V529_21840 (CgeD) [AHZ16210.1]
  V529_35630 [AHZ17589.1]
  V529_37940 (YwdF) [AHZ17820.1]
GT4
  V529_35420 (TuaC) [AHZ17568.1]
  V529_40140 [AHZ18040.1]
  V529_35370 (TuaH) [AHZ17563.1]
  V529_22380 (RfaG) [AHZ16264.1]
  V529_40170 [AHZ18043.1]
  V529_23280 (YpjH) [AHZ16354.1]
  V529_34270 (EpsD) [AHZ17453.1]
  V529_34250 (EpsF) [AHZ17451.1]
GT8
  V529_38370 (GspA) [AHZ17863.1]
GT26
  V529_35560 (TagA) [AHZ17582.1]
GT28
  V529_22110 (UgtP) [AHZ16237.1]
  V529_14630 (MurG) [AHZ15489.1]
GT51
  V529_37340 (YwhE) [AHZ17760.1]
  V529_09750 (PbpF) [AHZ15001.1]
  V529_23140 (PonA) [AHZ16340.1]
  V529_31160 (PbpD) [AHZ17142.1]
GT119
  V529_38070 (RodA) [AHZ17833.1]
  V529_14620 (SpovE) [AHZ15488.1]
  V529_36360 [AHZ17662.1]
  V529_14250 (FtsW) [AHZ15451.1]
GT122
  V529_34240 (EpsG) [AHZ17450.1]
GTnc
  V529_06900 (YfnF) [AHZ14716.1]
  V529_37820 (SpsG) [AHZ17808.1]
  V529_06920 (YfnD) [AHZ14718.1]
PL1
  V529_39070 (PelB) [AHZ17933.1]
  V529_07080 (PeL) [AHZ14734.1]
PL9
  V529_35070 [AHZ17533.1]
CE4
  V529_16110 [AHZ15637.1]
  V529_09250 [AHZ14951.1]
  V529_26770 [AHZ16703.1]
  V529_07590 (PdaA) [AHZ14785.1]
  V529_01610 (YbaN) [AHZ14187.1]
CE7
  V529_03050 (CaH) [AHZ14331.1]
CE9
  V529_34880 (NagA) [AHZ17514.1]
CE14
  V529_23290 [AHZ16355.1]
AA10
  V529_17210 [AHZ15747.1]
CBM50
  V529_12110 (XlyA) [AHZ15237.1]
  V529_11910 (XlyB) [AHZ15217.1]
  V529_27760 (SafA) [AHZ16802.1]
CBM50+CBM50
  V529_19220 [AHZ15948.1]
  V529_09030 (LytE) [AHZ14929.1]
CBM50+CBM50+CBM50+CBM50
  V529_19470 (YojL) [AHZ15973.1]
CBM50+CBM50+CBM50+CBM50+CBM50
  V529_08980 (LytF) [AHZ14924.1]
CBM50+CBM50+GH18
  V529_12600 (YdhD) [AHZ15286.1]
  V529_00170 (YaaH) [AHZ14043.1]

This is Bacillus velezensis SQR9.